# Cell wall organisation > Casparian strip formation > lignin polymerization scaffold protein (CASP)

Organism: Medicago truncatula
Source: MapMan bin assignment (PLAZA 5.0)

Genes assigned to this bin (7):
Medtr1g058540 Medtr1g058560 Medtr1g058570 Medtr2g086740 Medtr4g081880 Medtr5g041900 Medtr7g011090

Identifier: 21.10.3
Parent bin: Cell wall organisation > Casparian strip formation
